Type II secretion/Type IV pili in Acuticoccus I52.16.1

Genome GCF_022865125.1 (Alphaproteobacteria); 7 of 27 orthologous groups present.

- GspD, Type II/type III secretion systems/type IV pilus secretin GspD/PulD/PilQ/YscC/InvG/EscC/HrcC,GspD/ SctC family (COG1450): MRB58_RS00160 (WP_244779562.1, 712 aa)
- GspE, Type II secretion system/type IV pilus assembly ATPase GspE/PulE/PilB (COG2804): MRB58_RS00165 (WP_244779565.1, 539 aa)
- GspF, Type II secretion system/type IV pilus membrane platform protein GspF/PulF/PilC (COG1459): MRB58_RS00150 (WP_244779559.1, 401 aa)
- GspM, Type II secretion system/type IV pilus alignment protein GspM/PulM/PilN (COG3166): MRB58_RS00170 (WP_244779566.1, 330 aa)
- GspO, Type II secretion system/type IV prepilin peptidase GspO/PulO/PilD (COG1989): MRB58_RS00155 (WP_244779560.1, 191 aa)
- PulJ, Type II secretion system protein PulJ/XcpW (COG4795): MRB58_RS00130 (WP_244779554.1, 213 aa)
- PilF, Type IV pilus assembly pilotin PilF, contains TPR repeats (COG3063): MRB58_RS08395 (WP_244781266.1, 379 aa), MRB58_RS16040 (WP_244778123.1, 274 aa), MRB58_RS20235 (WP_244778887.1, 592 aa)
Not found in this genome: EpsS (COG6003), FimT (COG4970), GspC (COG3031), GspL (COG4972), GspN (COG6001), GspO (COG2165), GspS (COG6002), ComE (COG4796), PilO (COG3167), FimV (COG3170), PilA (COG4969), PilE (COG4968), PilJ (COG6004), PilT (COG2805), PilV (COG4967), PilW (COG4966), PilX (COG4726), PilY1 (COG3419), PilX2 (COG6006), PilY2 (COG6005)
